EMBL GEMs Sinomonas humi MUSC 117: Fatty Acid Degradation
Organism: Sinomonas humi MUSC 117
3 reactions and 6 genes.
The model file names no subsystems; reactions are grouped by the subsystem or pathway that their identifiers have in BiGG, VMH, KEGG or MetaCyc, so a group may be only a fragment of its pathway.

1. Acyl-CoA dehydrogenase (butanoyl-CoA) (ACOAD1), EC 1.3.99.2
   Crotonoyl-CoA + H+ + NADH => Butanoyl-CoA + NAD+  (cytosol)
   Genes: WP_043122636.1 or WP_043126236.1 or WP_043128122.1

2. Acyl-CoA dehydrogenase (hexanoyl-CoA) (ACOAD2), EC 1.3.1.44
   H+ + Trans-Hex-2-enoyl-CoA + NADH => Hexanoyl-CoA (n-C6:0CoA) + NAD+  (cytosol)
   Genes: WP_043122636.1 or WP_043128122.1

3. Fatty acid  CoA ligase  tetradecanoate (FACOAL140)
   ATP + CoA + Tetradecanoate (n-C14:0) => AMP + Diphosphate + Tetradecanoyl-CoA (n-C14:0CoA)  (cytosol)
   Genes: WP_043119749.1 or WP_043125108.1 or WP_043125963.1